Tetrahydrobiopterin biosynthesis in Catagonus wagneri

Class: Cofactor biosynthesis. Proteins placed by automatic annotation (unreviewed entries).

Sub-pathway: tetrahydrobiopterin from 7,8-dihydroneopterin triphosphate
Step 1 of 3: 6-pyruvoyltetrahydropterin synthase (EC 4.2.3.12). Genes: ENSCWAG00000003073.1 (A0A8C3YD97)
  7,8-dihydroneopterin 3'-triphosphate = 6-pyruvoyl-5,6,7,8-tetrahydropterin + triphosphate + H(+) [RHEA:22048]

Not placed at a step:
Other members. Genes: ENSCWAG00000003073.1 (A0A8C3VSQ5), ENSCWAG00000020307.1 (A0A8C3YQK7)
